Myceliophthora heterothallica CBS 202.75 v1.0 (Mychet1)

Carbohydrate-active enzymes of this genome, by CAZy family (JGI protein ids).
Taxonomy ID: 1149848
Lineage: cellular organisms; Eukaryota; Opisthokonta; Fungi; Dikarya; Ascomycota; saccharomyceta; Pezizomycotina; leotiomyceta; sordariomyceta; Sordariomycetes; Sordariomycetidae; Sordariales; Chaetomiaceae; Thermothelomyces; Thermothelomyces heterothallicus
PMID: 39266695
Glycoside Hydrolases (GH) in 198 proteins; GlycosylTransferases (GT) in 83 proteins; Polysaccharide Lyases (PL) in 9 proteins; Carbohydrate Esterases (CE) in 22 proteins; Auxiliary Activitys (AA) in 67 proteins; Carbohydrate-Binding Modules (CBM) in 50 proteins

GH1 (1): 274367
GH2 (7): 328079; 250679; 251771; 258566; 206152; 284255; 217865
GH3 (10): 292961; 261274; 226826; 252596; 291682; 102724; 272828; 268280; 191013; 238236
GH5 (7): 329670; 66043; 269510; 211855; 270438; 287184; 274425
GH6 (2): 241468; 332654
GH7 (3): 237137; 209064; 241605
GH7+CBM1 (2): 23948; 233440
GH10 (2): 277693; 276891
GH10+CBM1 (1): 219648
GH11 (7): 201504; 194432; 210944; 272296; 286533; 267412; 209710
GH11+CBM1 (1): 211182
GH12 (1): 277305
GH13 (5): 273384; 265198; 275309; 299729; 223816
GH13+CBM20 (1): 221085
GH13+GH133 (1): 246567
GH13+GT5 (1): 20207
GH15 (1): 328774
GH15+CBM20 (1): 280286
GH16 (14): 219523; 198198; 266185; 245922; 280596; 319427; 199150; 188875; 212677; 255359; 223523; 196570; 325942; 211535
GH17 (3): 188813; 262279; 197033
GH18 (6): 210982; 274993; 272010; 194714; 257222; 209897
GH18+CBM50 (1): 216457
GH20 (1): 193029
GH24 (1): 92982
GH25 (1): 235509
GH27 (2): 323134; 332768
GH28 (2): 291604; 286940
GH30 (3): 190108; 265546; 303491
GH31 (6): 278574; 22394; 251279; 204799; 275216; 283668
GH33 (1): 246040
GH35 (1): 271784
GH36 (1): 275224
GH37 (2): 269278; 249116
GH38 (1): 196832
GH43 (6): 254435; 329643; 176747; 299706; 302980; 278648
GH43+CBM35 (2): 201316; 252471
GH43+CBM42 (1): 285123
GH43+CBM91 (5): 302979; 267761; 333075; 271746; 254305
GH43+CBMnc (1): 203969
GH45 (1): 197241
GH47 (8): 211900; 265598; 270768; 297040; 302325; 260480; 285641; 298727
GH51 (2): 289841; 200464
GH53 (2): 116625; 116628
GH55 (7): 264618; 272406; 316966; 302939; 194387; 301976; 309661
GH62 (1): 263053
GH62+CBM1 (1): 330166
GH63 (1): 198540
GH64 (1): 288373
GH67 (1): 249027
GH71 (2): 258280; 205810
GH71+CBM24+CBM24 (1): 294769
GH72 (3): 297431; 270333; 116054
GH72+CBM43 (1): 262760
GH74 (1): 270819
GH75 (2): 332263; 225097
GH76 (8): 299330; 29367; 202025; 278227; 9941; 306471; 277567; 198504
GH78 (1): 212378
GH79 (2): 279878; 279736
GH81 (1): 270777
GH88 (1): 259489
GH92 (2): 288082; 279632
GH93 (3): 277894; 277565; 239215
GH94 (1): 264179
GH95 (1): 215507
GH105 (1): 298993
GH114 (1): 279745
GH115 (1): 207977
GH125 (3): 241717; 272931; 255330
GH128 (2): 194051; 281336
GH131 (1): 274039
GH131+CBM1 (1): 282935
GH132 (2): 210782; 283930
GH135 (1): 262773
GH146 (1): 302723
GH154 (2): 243191; 283571
GHnc (4): 90646; 198764; 204274; 275597
GT1 (5): 279450; 194718; 197663; 204111; 299858
GT2 (12): 268678; 331191; 275981; 315314; 269300; 224426; 244209; 300048; 242593; 200923; 90452; 41780
GT3 (1): 268096
GT4 (5): 329820; 283013; 193457; 280483; 247788
GT8 (4): 197718; 277242; 276013; 233463
GT15 (3): 282224; 329556; 220071
GT17 (1): 261433
GT20 (3): 192284; 268004; 294124
GT21 (1): 226128
GT22 (4): 215678; 244691; 330792; 253488
GT24 (1): 195361
GT31 (2): 260529; 200776
GT32 (5): 311990; 213794; 202951; 250943; 259258
GT33 (1): 251998
GT34 (2): 237853; 196818
GT35 (1): 199480
GT39 (3): 297522; 291139; 191931
GT41 (1): 196427
GT48 (1): 32690
GT50 (1): 218998
GT55 (1): 296381
GT57 (2): 234510; 193239
GT58 (1): 242999
GT59 (1): 243146
GT62 (3): 277258; 255321; 205367
GT66 (1): 220837
GT69 (2): 223229; 298972
GT71 (1): 260691
GT76 (1): 261215
GT90 (4): 194965; 192841; 11517; 290053
GTnc (8): 198620; 239212; 203191; 303293; 232380; 221966; 323443; 255440
PL1 (4): 285557; 302455; 259602; 210043
PL3 (1): 269021
PL4 (1): 197722
PL20 (1): 265521
PL26 (1): 296833
PL42 (1): 209703
CE1 (4): 210937; 211291; 283160; 194171
CE3 (2): 258482; 298446
CE4 (3): 307334; 303530; 14104
CE5 (1): 288331
CE5+CBM1 (1): 328172
CE8 (1): 259426
CE9 (1): 270855
CE12 (2): 211421; 251574
CE15 (2): 250437; 263040
CE16 (2): 210010; 300225
CEnc (1): 236348
AA1 (6): 286243; 191215; 273080; 270411; 294009; 307215
AA2 (2): 300987; 77913
AA3 (12): 302926; 271051; 280909; 303194; 200430; 285106; 333074; 297930; 290368; 302545; 272415; 210129
AA5 (1): 315767
AA6 (1): 217771
AA7 (1): 271744
AA8 (4): 289219; 298869; 209711; 197807
AA8+AA3 (1): 298959
AA8+AA3+CBM1 (1): 273756
AA9 (20): 294036; 293908; 294424; 291988; 280642; 285954; 300728; 301899; 272380; 300531; 273706; 220654; 309450; 102305; 312595; 238941; 263023; 280520; 276876; 259817
AA9+CBM1 (5): 206076; 196172; 213884; 203398; 287944
AA11 (4): 194327; 250736; 267337; 257171
AA12 (3): 204619; 278678; 270567
AA13 (1): 288047
AA16 (3): 172487; 249722; 314819
CBM1 (1): 219359
CBM1+CE15 (1): 261883
CBM1+GH10 (1): 289969
CBM1+GH5 (1): 297315
CBM1+GH6 (1): 205144
CBM18 (1): 307680
CBM18+CBM18 (1): 243130
CBM18+CBM18+CBM18 (1): 210602
CBM18+CE4+CBM18 (1): 190537
CBM18+GH16 (1): 15185
CBM21 (1): 200850
CBM35+GH26 (1): 267294
CBM48 (1): 197838
CBM48+GH13 (1): 297579
CBM50 (3): 205879; 299621; 247282
CBM50+CBM50+CBM18+GH18 (1): 273605
CBM50+CBM50+CBM50 (1): 281371
CBM52 (1): 274491
CBMnc (2): 241808; 308817